A KEGG organism pathway
Organism: Blastomyces gilchristii (Eukaryotes > Fungi > Ascomycetes > Eurotiomycetes)
Genes are placed on KEGG's reference pathway by orthology. The organism may not use every step.

Reaction sequence 1:
1) Acetyl-CoA + Oxaloacetate <=> Citrate. Citrate + CoA <=> Acetyl-CoA + H2O + Oxaloacetate (R00351, EC 2.3.3.1). Catalysed by citrate synthase: BDBG_05847.
2) Citrate <=> cis-Aconitate. Citrate <=> cis-Aconitate + H2O (R01325, EC 4.2.1.3). Catalysed by aconitate hydratase: BDBG_00324.
3) cis-Aconitate <=> Isocitrate. Isocitrate <=> cis-Aconitate + H2O (R01900, EC 4.2.1.3). Catalysed by aconitate hydratase: BDBG_00324.
4) Isocitrate => Glyoxylate. Isocitrate <=> Succinate + Glyoxylate (R00479, EC 4.1.3.1). Catalysed by isocitrate/methylisocitrate lyase: BDBG_04918, BDBG_05333.
5) Acetyl-CoA + Glyoxylate <=> (S)-Malate. (S)-Malate + CoA <=> Acetyl-CoA + H2O + Glyoxylate (R00472, EC 2.3.3.9). Catalysed by malate synthase: BDBG_05338.
6) (S)-Malate <=> Oxaloacetate. (S)-Malate + NAD+ <=> Oxaloacetate + NADH + H+ (R00342, EC 1.1.1.37). Catalysed by malate dehydrogenase: BDBG_05730, BDBG_09424.

Reaction sequence 2 (genes listed for only part of it):
1) D-Ribulose 1,5-bisphosphate => 2-Phosphoglycolate + 3-Phospho-D-glycerate. Reaction R03140. No gene is listed for this step.
2) 2-Phosphoglycolate => Glycolate. Reaction R01334. No gene is listed for this step.
3) Glycolate + Oxygen <=> Glyoxylate + Hydrogen peroxide (R00475, EC 1.1.3.15). Catalysed by (S)-2-hydroxy-acid oxidase: BDBG_00911.
4) Hydrogen peroxide => Oxygen. 2 Hydrogen peroxide <=> Oxygen + 2 H2O (R00009, EC 1.11.1.6). Catalysed by catalase: BDBG_05307, BDBG_07107, BDBG_08680.
5) From the product of step 3: Glyoxylate + L-Glutamate => 2-Oxoglutarate + Glycine. Glycine + 2-Oxoglutarate <=> Glyoxylate + L-Glutamate (R00372, EC 2.6.1.44). Catalysed by alanine-glyoxylate transaminase / serine-glyoxylate transaminase / serine-pyruvate transaminase: BDBG_02378.
* Alternative to step 5: Glyoxylate => Glycine. L-Alanine + Glyoxylate <=> Pyruvate + Glycine (R00369, EC 2.6.1.44). Catalysed by alanine-glyoxylate transaminase / serine-glyoxylate transaminase / serine-pyruvate transaminase: BDBG_02378.
6) Glycine => L-Serine. 5,10-Methylenetetrahydrofolate + Glycine + H2O <=> Tetrahydrofolate + L-Serine (R00945, EC 2.1.2.1). Catalysed by glycine hydroxymethyltransferase: BDBG_00472, BDBG_08194.
7) L-Serine + Glyoxylate <=> Hydroxypyruvate + Glycine (R00588, EC 2.6.1.45). Catalysed by alanine-glyoxylate transaminase / serine-glyoxylate transaminase / serine-pyruvate transaminase: BDBG_02378.
8) Hydroxypyruvate => D-Glycerate. D-Glycerate + NAD+ <=> Hydroxypyruvate + NADH + H+ (R01388, EC 1.1.1.26). Catalysed by glyoxylate reductase: BDBG_06387, BDBG_07262.
9) D-Glycerate => 3-Phospho-D-glycerate. ATP + D-Glycerate <=> ADP + 3-Phospho-D-glycerate (R01514, EC 2.7.1.31). Catalysed by D-glycerate 3-kinase: BDBG_07138.
10) From the product of step 7: Glycine => Ammonia. Glycine + Tetrahydrofolate + NAD+ <=> 5,10-Methylenetetrahydrofolate + Ammonia + CO2 + NADH + H+ (R01221, EC 1.4.1.27). Catalysed by glycine cleavage system P protein (glycine dehydrogenase): BDBG_08691; dihydrolipoyl dehydrogenase: BDBG_05112; glycine cleavage system T protein (aminomethyltransferase): BDBG_06810; glycine cleavage system H protein: BDBG_09349.

Further reactions:
* Acetyl-CoA => Acetoacetyl-CoA. 2 Acetyl-CoA <=> CoA + Acetoacetyl-CoA (R00238, EC 2.3.1.9). Catalysed by acetyl-CoA C-acetyltransferase: BDBG_00986, BDBG_05788.
* Formate <=> CO2. Formate + NAD+ <=> H+ + CO2 + NADH (R00519, EC 1.17.1.9). Catalysed by formate dehydrogenase: BDBG_07692.
* Oxalate => Oxalyl-CoA. ATP + Oxalate + CoA <=> AMP + Diphosphate + Oxalyl-CoA (R01558, EC 6.2.1.8). Catalysed by oxalate---CoA ligase: BDBG_06856.
* Glycolate <=> Glyoxylate. Glycolate + NAD+ <=> Glyoxylate + NADH + H+ (R00717, EC 1.1.1.26). Catalysed by glyoxylate reductase: BDBG_06387, BDBG_07262.
* L-Glutamate => L-Glutamine. ATP + L-Glutamate + Ammonia <=> ADP + Orthophosphate + L-Glutamine (R00253, EC 6.3.1.2). Catalysed by glutamine synthetase: BDBG_02216, BDBG_17789.
* D-Glycerate => 2-Phospho-D-glycerate. D-Glycerate + ATP <=> 2-Phospho-D-glycerate + ADP (R08572, EC 2.7.1.165). Catalysed by glycerate 2-kinase: BDBG_07785.
* Acetate => Acetyl-CoA. ATP + Acetate + CoA <=> AMP + Diphosphate + Acetyl-CoA (R00235, EC 6.2.1.1). Catalysed by acetyl-CoA synthetase: BDBG_03483.
* 4-Hydroxy-2-oxoglutarate <=> Pyruvate + Glyoxylate (R00470, EC 4.1.3.16). Catalysed by 4-hydroxy-2-oxoglutarate aldolase: BDBG_00749, BDBG_02384, BDBG_03560.
* N-Formylderivatives => Formate. Formamide + H2O <=> Formate + Ammonia (R00524, EC 3.5.1.49). Catalysed by formamidase: BDBG_05120.

Name of this pathway: Glyoxylate and dicarboxylate metabolism - Blastomyces gilchristii
KEGG pathway bgh00630
Class: Metabolism > Carbohydrate metabolism

Modules complete in this genome:
* Glyoxylate cycle (M00012)
* Glycine cleavage system (M00621)
